One subsystem of EMBL GEMs Anaplasma centrale str Israel, a genome-scale metabolic model of Anaplasma centrale str Israel: 20 reactions and 10 genes.
The model file names no subsystems; reactions are grouped by the subsystem or pathway that their identifiers have in BiGG, VMH, KEGG or MetaCyc, so a group may be only a fragment of its pathway.

1. Iron (II) transport via ABC system (periplasm)
   ATP [cytosol] + H2O [cytosol] + Fe2+ [periplasm] => ADP [cytosol] + Fe2+ [cytosol] + H+ [cytosol] + Phosphate [cytosol]
   Genes: WP_012880734.1

2. Iron (III) transport via ABC system (periplasm to cytoplasm), EC 3.6.3.30
   ATP [cytosol] + H2O [cytosol] + Fe3+ [periplasm] => ADP [cytosol] + Fe3+ [cytosol] + H+ [cytosol] + Phosphate [cytosol]
   Genes: WP_012880258.1 and WP_012880970.1 and WP_049756268.1

3. Fe-enterobactin transport via ABC system (periplasm), EC 3.6.3.34
   ATP [cytosol] + H2O [cytosol] + Fe-enterobactin [periplasm] => ADP [cytosol] + Fe-enterobactin [cytosol] + H+ [cytosol] + Phosphate [cytosol]

4. Fe-enterobactin reduction (Fe(III)-unloading)
   FADH2 + 2 Fe-enterobactin => 2 Enterochelin + FAD + 2 Fe2+ + 2 H+  (cytosol)

5. Enterochelin transport (secretion periplasm)
   Enterochelin [periplasm] + H+ [periplasm] => H+ [cytosol] + Enterochelin [extracellular space]

6. Potassium transport out via proton antiport (periplasm)
   Potassium [cytosol] + H+ [periplasm] => H+ [cytosol] + Potassium [periplasm]
   Genes: WP_010266675.1 or WP_012881004.1

7. Manganese (Mn+2) transport out via proton antiport (periplasm)
   Mn2+ [cytosol] + H+ [periplasm] => H+ [cytosol] + Mn2+ [periplasm]
   Genes: WP_012880398.1

8. Sodium transport out via proton antiport (cytoplasm to periplasm)
   Sodium [cytosol] + H+ [periplasm] => H+ [cytosol] + Sodium [periplasm]
   Genes: WP_012881004.1

9. Ammonia reversible transport (periplasm)
   Ammonium [periplasm] <=> Ammonium [cytosol]
   Genes: none (spontaneous)

10. Salmochelin S4 Fe III transport via ABC system periplasm
   ATP [cytosol] + H2O [cytosol] + Salmochelin-S4-Fe-III [periplasm] => ADP [cytosol] + H+ [cytosol] + Phosphate [cytosol] + Salmochelin-S4-Fe-III [cytosol]

11. Salmochelin S4 Fe III reduction Fe III unloading
   FADH2 + 2 Salmochelin-S4-Fe-III => FAD + 2 Fe2+ + 2 H+ + 2 Salmochelin-S4  (cytosol)

12. Salmochelin S4 transport secretion periplasm
   H+ [periplasm] + Salmochelin-S4 [periplasm] => H+ [cytosol] + Salmochelin-S4 [extracellular space]

13. Cadmium (Cd+2) transport out via proton antiport (periplasm)
   Cadmium [cytosol] + H+ [periplasm] => H+ [cytosol] + Cadmium [periplasm]
   Genes: WP_012880398.1

14. Cadmium (+2) transport in via permease (no H+)
   Cadmium [periplasm] => Cadmium [cytosol]

15. Cobalt (Co+2) transport out via proton antiport (periplasm)
   Co2+ [cytosol] + H+ [periplasm] => H+ [cytosol] + Co2+ [periplasm]
   Genes: WP_012880398.1

16. Cobalt transport in via permease (no H+)
   Co2+ [periplasm] => Co2+ [cytosol]

17. Nickle (Ni+2) transport out via proton antiport (periplasm)
   Nickel [cytosol] + H+ [periplasm] => H+ [cytosol] + Nickel [periplasm]
   Genes: WP_012880398.1

18. Nickel (+2) transport in via permease (no H+)
   Nickel [periplasm] => Nickel [cytosol]

19. Zinc (Zn+2) transport out via proton antiport (periplasm)
   Zinc [cytosol] + H+ [periplasm] => H+ [cytosol] + Zinc [periplasm]
   Genes: WP_012880398.1

20. Zinc (Zn+2) transport via ABC system (periplasm), EC 3.6.3.5
   ATP [cytosol] + H2O [cytosol] + Zinc [periplasm] => ADP [cytosol] + H+ [cytosol] + Phosphate [cytosol] + Zinc [cytosol]
   Genes: WP_012658890.1 and WP_012880626.1 and WP_012880867.1

Genes: WP_012880398.1, WP_012880734.1, WP_012880258.1, WP_012880970.1, WP_049756268.1, WP_010266675.1, WP_012881004.1, WP_012658890.1, WP_012880626.1, WP_012880867.1

Subsystem: Inorganic Ion Transport and Metabolism